Lipoprotein biosynthesis (signal peptide cleavage) in Amnibacterium setariae

Class: Protein modification. Proteins placed by automatic annotation (unreviewed entries).

Other members. Genes: lspA (D1781_08900, A0A3A1U4R2)
